A KEGG organism pathway
Organism: Blattabacterium Cpu (Cryptocercus punctulatus) (Prokaryotes > Bacteria > Bacteroidota > Blattabacterium)
Derived from the reference map by orthology, which does not show that the pathway is active here.

## Reactions
* Nicotinate D-ribonucleotide <=> Deamino-NAD+. ATP + Nicotinate D-ribonucleotide <=> Diphosphate + Deamino-NAD+ (R03005, EC 2.7.7.18). Catalysed by nicotinate-nucleotide adenylyltransferase: nadD (BLBCPU_308).
* Deamino-NAD+ => NAD+. ATP + Deamino-NAD+ + Ammonia <=> AMP + Diphosphate + NAD+ (R00189, EC 6.3.1.5). Catalysed by NAD+ synthase: nadE (BLBCPU_534).
* Succinate semialdehyde => Succinate. Succinate semialdehyde + NAD+ + H2O <=> Succinate + NADH + H+ (R00713, EC 1.2.1.16). Catalysed by succinate-semialdehyde dehydrogenase / glutarate-semialdehyde dehydrogenase: sad (BLBCPU_107).
* Succinate semialdehyde => Succinate. Succinate semialdehyde + NADP+ + H2O <=> Succinate + NADPH + H+ (R00714, EC 1.2.1.16, 1.2.1.79). Catalysed by succinate-semialdehyde dehydrogenase / glutarate-semialdehyde dehydrogenase: sad.
* Nicotinate D-ribonucleotide <=> Nicotinate. Nicotinate D-ribonucleotide + Diphosphate + ADP + Orthophosphate <=> Nicotinate + 5-Phospho-alpha-D-ribose 1-diphosphate + ATP + H2O + H+ (R01724, EC 6.3.4.21). Catalysed by nicotinate phosphoribosyltransferase: pncB (BLBCPU_198).
* Nicotinate D-ribonucleotide => Nicotinate D-ribonucleoside. Nicotinate D-ribonucleotide + H2O <=> Nicotinate D-ribonucleoside + Orthophosphate (R03346, EC 3.1.3.5). Catalysed by 5'/3'-nucleotidase: surE (BLBCPU_459).
* Nicotinate D-ribonucleoside <=> Nicotinate. Nicotinate D-ribonucleoside + Orthophosphate <=> Nicotinate + alpha-D-Ribose 1-phosphate + H+ (R02295, EC 2.4.2.1). Catalysed by purine-nucleoside phosphorylase: BLBCPU_355.
* Nicotinamide D-ribonucleotide <=> NAD+. ATP + Nicotinamide D-ribonucleotide <=> Diphosphate + NAD+ (R00137, EC 2.7.7.18). Catalysed by nicotinate-nucleotide adenylyltransferase: nadD.
* NAD+ => NADP+. ATP + NAD+ <=> ADP + NADP+ (R00104, EC 2.7.1.23). Catalysed by NAD+ kinase: ppnK (BLBCPU_078).
* Nicotinamide D-ribonucleotide => Nicotinamide-beta-riboside. Nicotinamide D-ribonucleotide + H2O <=> Nicotinamide-beta-riboside + Orthophosphate (R02323, EC 3.1.3.5). Catalysed by 5'/3'-nucleotidase: surE.
* Nicotinamide-beta-riboside <=> Nicotinamide. Nicotinamide-beta-riboside + Orthophosphate <=> Nicotinamide + alpha-D-Ribose 1-phosphate (R02294, EC 2.4.2.1). Catalysed by purine-nucleoside phosphorylase: BLBCPU_355.

Name of this pathway: Nicotinate and nicotinamide metabolism - Blattabacterium Cpu (Cryptocercus punctulatus)
KEGG pathway bcp00760
Class: Metabolism > Metabolism of cofactors and vitamins
